LPS lipid A biosynthesis in Hymenobacter crusticola

Class: Bacterial outer membrane biogenesis. Proteins placed by automatic annotation (unreviewed entries).

Member: UDP-3-O-(3-hydroxymyristoyl)glucosamine N-acyltransferase (EC 2.3.1.191). Genes: lpxD (BXP70_16035, A0A243WB53)
  a UDP-3-O-[(3R)-3-hydroxyacyl]-alpha-D-glucosamine + a (3R)-hydroxyacyl-[ACP] = a UDP-2-N,3-O-bis[(3R)-3-hydroxyacyl]-alpha-D-glucosamine + holo-[ACP] + H(+) [RHEA:53836]
